A KEGG organism pathway
Organism: Tsukamurella paurometabola (Prokaryotes > Bacteria > Actinomycetota > Tsukamurella)
Projected from a reference pathway through KEGG orthologs, so not all of it need apply to this organism.

## Interactions and regulation (reference wiring, genes placed by orthology)
* Orthophosphate is linked to Tpau_0653 [senX3] (relation type not given).
* Tpau_0653 [senX3] activates Tpau_0654 [regX3] by phosphorylation.
* Tpau_0654 [regX3] induces expression of Tpau_4018 [ALP], Tpau_3543 [pstS] and Tpau_0653 [senX3].
* Potassium cation activates Tpau_3247 [kdpD].
* Tpau_3247 [kdpD] activates Tpau_3248 [kdpE] by phosphorylation.
* Tpau_3248 [kdpE] induces expression of Tpau_3244 [kdpA], Tpau_3245 [kdpB] and Tpau_3246 [kdpC].
* Tpau_3533 [desK] activates Tpau_3534 [desR] by phosphorylation.
* Tpau_3285 [mprB] activates Tpau_3286 [mprA] by phosphorylation.
* Tpau_3286 [mprA] induces expression of Tpau_3284 [pepD].
* CO is linked to Tpau_4147 [devS] (relation type not given).
* Tpau_4147 [devS] activates Tpau_4145 [devR] by phosphorylation.
* Nitric oxide is linked to Tpau_4147 [devS] (relation type not given).
* Tpau_0098 [mtrB]/Tpau_1077 [mtrB] activates Tpau_1076 [mtrA] by phosphorylation.
* Tpau_1076 [mtrA] induces expression of Tpau_0001 [dnaA].
* Tpau_1610 [glnD] activates Tpau_1609 [glnB].
* Tpau_0521 [vanSAc] activates Tpau_0520 [vanRAc] by phosphorylation.
* Tpau_0520 [vanRAc] induces expression of Tpau_0523 [vanB], Tpau_0524 [vanH], Tpau_0522 [vanX] and Tpau_0104 [vanY]/Tpau_2545 [vanY].

## Genes
* Tpau_3568: cytochrome d ubiquinol oxidase, subunit II [K00426; EC 7.1.1.7]
* Tpau_0341: acetyl-CoA acetyltransferase [K00626; EC 2.3.1.9]
* Tpau_0428: acetyl-CoA acetyltransferase [K00626; EC 2.3.1.9]
* Tpau_1265: acetyl-CoA acetyltransferase [K00626; EC 2.3.1.9]
* Tpau_3820: acetyl-CoA acetyltransferase [K00626; EC 2.3.1.9]
* Tpau_4182: acetyl-CoA acetyltransferase [K00626; EC 2.3.1.9]
* Tpau_1610: UTP-GlnB uridylyltransferase, GlnD [K00990; EC 2.7.7.59]
* Tpau_4018: Alkaline phosphatase [K01077; EC 3.1.3.1]
* Tpau_1561: Alkaline phosphatase D-related protein [K01113; EC 3.1.3.1]
* Tpau_1735: Alkaline phosphatase [K01113; EC 3.1.3.1]
* Tpau_0077: glycoside hydrolase family 5 [K01179; EC 3.2.1.4]
* Tpau_0078: hypothetical protein [K01179; EC 3.2.1.4]
* Tpau_0079: glycoside hydrolase family 5 [K01179; EC 3.2.1.4]
* Tpau_0446: Glutaminase [K01425; EC 3.5.1.2]
* Tpau_0388: Beta-lactamase [K01467; EC 3.5.2.6]
* Tpau_3244: potassium-transporting ATPase potassium-binding subunit [K01546]
* Tpau_3245: K+-transporting ATPase, B subunit [K01547; EC 7.2.2.6]
* Tpau_3246: potassium-transporting ATPase KdpC subunit [K01548]
* Tpau_0181: HpcH/HpaI aldolase [K01644; EC 4.1.3.34]
* Tpau_2688: HpcH/HpaI aldolase [K01644; EC 4.1.3.34]
* Tpau_3317: Citrate (pro-3S)-lyase [K01644; EC 4.1.3.34]
* Tpau_1497: glutamine synthetase, type I [K01915; EC 6.3.1.2]
* Tpau_1510: glutamine synthetase, type I [K01915; EC 6.3.1.2]
* Tpau_2888: Glutamate--ammonia ligase [K01915; EC 6.3.1.2]
* Tpau_3543: phosphate transport system substrate-binding protein [K02040]
* Tpau_2514: cytochrome oxidase assembly [K02259; EC 1.17.99.9]
* Tpau_3908: type II secretion system protein E [K02283; EC 7.4.2.8]
* Tpau_0001: chromosomal replication initiator protein [K02313]
* Tpau_1609: nitrogen regulatory protein P-II 1 [K04751]
* Tpau_1069: PDZ/DHR/GLGF domain protein [K04771; EC 3.4.21.107]
* Tpau_2961: hydroxyisourate hydrolase [K07127; EC 3.5.2.17]
* Tpau_0104: peptidase M15B and M15C DD-carboxypeptidase VanY/endolysin [K07260; EC 3.4.17.14]
* Tpau_2545: peptidase M15B and M15C DD-carboxypeptidase VanY/endolysin [K07260; EC 3.4.17.14]
* Tpau_3247: Osmosensitive K channel His kinase sensor [K07646; EC 2.7.13.3]
* Tpau_3285: integral membrane sensor signal transduction histidine kinase [K07653; EC 2.7.13.3]
* Tpau_0098: integral membrane sensor signal transduction histidine kinase [K07654; EC 2.7.13.3]
* Tpau_1077: integral membrane sensor signal transduction histidine kinase [K07654; EC 2.7.13.3]
* Tpau_3248: two-component system, OmpR family, KDP operon response regulator KdpE [K07667]
* Tpau_3286: two-component system, OmpR family, response regulator MprA [K07669]
* Tpau_1076: two-component system, OmpR family, response regulator MtrA [K07670]
* Tpau_4147: GAF sensor signal transduction histidine kinase [K07682; EC 2.7.13.3]
* Tpau_3534: two-component system, NarL family, response regulator DesR [K07693]
* Tpau_4145: two-component system, NarL family, response regulator DevR [K07695]
* Tpau_0653: histidine kinase [K07768; EC 2.7.13.3]
* Tpau_0654: two-component system, OmpR family, response regulator RegX3 [K07776]
* Tpau_3533: histidine kinase dimerization and phosphoacceptor region [K07778; EC 2.7.13.3]
* Tpau_3284: peptidase S1 and S6 chymotrypsin/Hap [K08372; EC 3.4.21.-]
* Tpau_0522: D-Ala-D-Ala dipeptidase [K08641; EC 3.4.13.22]
* Tpau_3932: CRP/FNR family transcriptional regulator, cyclic AMP receptor protein [K10914]
* Tpau_3907: tight adherence protein B [K12510]
* Tpau_3906: tight adherence protein C [K12511]
* Tpau_0523: D-alanine/D-alanine ligase [K15739; EC 6.1.2.1]
* Tpau_0524: D-specific alpha-keto acid dehydrogenase [K18347; EC 1.1.1.-]
* Tpau_0521: integral membrane sensor signal transduction histidine kinase [K18351; EC 2.7.13.3]
* Tpau_0520: two-component system, OmpR family, response regulator VanR [K18352]
* Tpau_2713: protein tyrosine phosphatase [K25307; EC 3.1.3.48]

Name of this pathway: Two-component system - Tsukamurella paurometabola
KEGG pathway tpr02020
Class: Environmental Information Processing > Signal transduction

Two-component signal transduction systems enable bacteria to sense, respond, and adapt to changes in their environment or in their intracellular state. Each two-component system consists of a sensor protein-histidine kinase (HK) and a response regulator (RR). In the prototypical two-component pathway, the sensor HK phosphorylates its own conserved His residue in response to a signal(s) in the environment. Subsequently, the phosphoryl group of HK is transferred onto a specific Asp residue on the RR. The activated RR can then effect changes in cellular physiology, often by regulating gene expression. Two-component pathways thus often enable cells to sense and respond to stimuli by inducing changes in transcription.
